copper transport II

Organism: Brachypodium distachyon
Source: BrachyCyc Gramene table (computationally predicted pathway/genome database)

Reactions in order:
1. Cu2+ [in] + ATP [in] + H2O [in] => Cu2+ [out] + ADP [in] + phosphate [in] + H+ [in] (EC 3.6.3.4; 3.6.3.4-RXN)
   enzyme: calcium ion transmembrane transporter activity, encoded by BRADI3G26890
   enzyme: metal ion transmembrane transporter activity, encoded by BRADI3G05340, BRADI5G17990, BRADI1G72790, BRADI1G53670, BRADI3G38790, BRADI3G07110, BRADI1G34140, BRADI1G31987
   enzyme: copper-exporting ATPase activity, encoded by BRADI2G42550
   enzyme: multidrug transport, encoded by BRADI3G22880
   enzyme: mercury ion transport, encoded by BRADI1G21380, BRADI2G48360

Genes (13): BRADI3G26890, BRADI3G05340, BRADI5G17990, BRADI1G72790, BRADI1G53670, BRADI2G42550, BRADI3G38790, BRADI3G22880, BRADI1G21380, BRADI3G07110, BRADI1G34140, BRADI1G31987, BRADI2G48360

Identifier: PWY-6137
Synonyms: copper transport in roots
Pathway class: Transport
Evidence in the reference record: experimental
References: PMID 18701674

Summary (from the reference record of this pathway):
Copper is an important element that particpates in a number of enzymatic reactions; in photorespiration, elctron transport, in ethylene signalling and many other metabolic processes that have copper containing enzymes catalyzing various reactions [PMID 18701674]. A number P-Type ATPases have been characterized in plant species that regulate Cu2+. The Cu2+ homeostasis has been studied in different organs of Arabidopsis thaliana, and the Cu2+ regulation in shoots is shown in copper transport I. In the above copper transport II, the Cu2+ accumulation, tolerance and avoidance of toxicity that occurs in roots of Arabidopsis thaliana is known to be distinct from copper transport I. Attempts to breed Cu2+ tolerant varietes has been taken up and the genetic mechanism underlying Cu2+ regulation understood so that it can be transferred to commericially important plants, in addition to being used in land reclaimation projects of areas that have become contaminated due to high concentrations of heavy metals [PMID 18701674].
